RNA biosynthesis > transcriptional regulation > NIN-like  transcription factor superfamily > transcription factor (NLP)
Saccharum spontaneum, MapMan bin assignment (PLAZA 5.0)

Identifier: 15.5.6.2
Parent bin: RNA biosynthesis > transcriptional regulation > NIN-like  transcription factor superfamily

Genes assigned to this bin (18):
- Sspon.01G0034540-1B
- Sspon.01G0034540-2C
- Sspon.01G0034540-3D
- Sspon.02G0008480-2C
- Sspon.02G0008480-3D
- Sspon.02G0008490-1A
- Sspon.02G0008490-2B
- Sspon.03G0025160-1A
- Sspon.03G0025160-2C
- Sspon.04G0018820-1A
- Sspon.04G0018820-1P
- Sspon.04G0018820-2B
- Sspon.04G0018820-3C
- Sspon.04G0018820-4D
- Sspon.05G0007940-1A
- Sspon.05G0007940-2B
- Sspon.05G0007940-3C
- Sspon.05G0007940-4D
